Lipid metabolism > glycerolipid metabolism > glycerolipid degradation > phospholipase activities > phospholipase A2 activities > phospholipase A2 (sPLA2)
Chenopodium quinoa, MapMan bin assignment (MapMan store resource 546)

Identifier: 5.2.10.2.2.1
Parent bin: Lipid metabolism > glycerolipid metabolism > glycerolipid degradation > phospholipase activities > phospholipase A2 activities

Genes assigned to this bin (4):
aur62021334-ra aur62027463-ra aur62031240-ra aur62033249-ra
